# Glycerophospholipid metabolism - Veillonella parvula
KEGG pathway vpr00564
Organism: Veillonella parvula (Prokaryotes > Bacteria > other Bacillota > Veillonella)
Projected from a reference pathway through KEGG orthologs, so not all of it need apply to this organism.
Class: Metabolism > Lipid metabolism

Phosphatidylethanolamine (PE) biosynthesis, PA => PS => PE (module M00093, complete in this genome)
(1) Phosphatidate => CDP-diacylglycerol. CTP + Phosphatidate <=> Diphosphate + CDP-diacylglycerol (R01799, EC 2.7.7.41). Catalysed by phosphatidate cytidylyltransferase: Vpar_0862.
(2) CDP-diacylglycerol => Phosphatidylserine. CDP-diacylglycerol + L-Serine <=> CMP + Phosphatidylserine (R01800, EC 2.7.8.8). Catalysed by CDP-diacylglycerol---serine O-phosphatidyltransferase: Vpar_1051.
(3) Phosphatidylserine => Phosphatidylethanolamine. Phosphatidylserine <=> Phosphatidylethanolamine + CO2 (R02055, EC 4.1.1.65). Catalysed by phosphatidylserine decarboxylase: Vpar_1052.

Further reactions
- sn-Glycerol 3-phosphate <=> Glycerone phosphate. sn-Glycerol 3-phosphate + NAD+ <=> Glycerone phosphate + NADH + H+ (R00842, EC 1.1.1.94). Catalysed by glycerol-3-phosphate dehydrogenase (NAD(P)+): Vpar_0834.
- 1-Acyl-sn-glycerol 3-phosphate => Phosphatidate. Phosphatidate + CoA <=> 1-Acyl-sn-glycerol 3-phosphate + Acyl-CoA (R02241, EC 2.3.1.51). Catalysed by 1-acyl-sn-glycerol-3-phosphate acyltransferase: Vpar_0830.
- sn-Glycerol 3-phosphate <=> Glycerone phosphate. sn-Glycerol 3-phosphate + NADP+ <=> Glycerone phosphate + NADPH + H+ (R00844, EC 1.1.1.94). Catalysed by glycerol-3-phosphate dehydrogenase (NAD(P)+): Vpar_0834.
- sn-Glycerol 3-phosphate => 1-Acyl-sn-glycerol 3-phosphate. Acyl phosphate + sn-Glycerol 3-phosphate <=> 1-Acyl-sn-glycerol 3-phosphate + Orthophosphate (R12241, EC 2.3.1.275). Catalysed by acyl phosphate:glycerol-3-phosphate acyltransferase: Vpar_0833.

Compounds on the reference map, across all species
Acyl-CoA; L-Serine; Acetaldehyde; sn-Glycerol 3-phosphate; Glycerone phosphate; Choline; Phosphatidylcholine; Ethanolamine; CDP-diacylglycerol; CDP-choline; Phosphatidylglycerol; Ethanolamine phosphate; Phosphatidylethanolamine; Phosphatidate; CDP-glycerol; CDP-ethanolamine; Choline phosphate; sn-Glycerol 1-phosphate; 1,2-Diacyl-sn-glycerol; sn-Glycero-3-phosphocholine; 1-Acyl-sn-glycerol 3-phosphate; 1-Phosphatidyl-D-myo-inositol; N-Methylethanolamine phosphate; sn-Glycero-3-phosphoethanolamine; Phosphatidyl-N-methylethanolamine; Acetylcholine; Phosphatidylserine; Acylglycerone phosphate; 1-Acylglycerophosphoinositol; L-Serine-phosphoethanolamine; Phosphatidylglycerophosphate; 2-Acyl-sn-glycerol 3-phosphate; 1-Acyl-sn-glycero-3-phosphocholine; 2-Acyl-sn-glycero-3-phosphocholine; Phosphatidyl-N-dimethylethanolamine; 1-Acyl-sn-glycero-3-phosphoethanolamine; 3-(O-Geranylgeranyl)-sn-glycerol 1-phosphate; 2,3-Bis-(O-geranylgeranyl)-sn-glycerol 1-phosphate; 2-Acyl-sn-glycero-3-phosphoethanolamine; 2-Acyl-sn-glycero-3-phosphoserine; Aminoacyl-phosphatidylglycerol; Cardiolipin; Triethanolamine; Diethanolamine; Phosphodimethylethanolamine; CDP-2,3-bis-(O-geranylgeranyl)-sn-glycerol; 1-Acyl-sn-glycero-3-phosphoserine; 1-Acyl-sn-glycero-3-phosphoglycerol; Monolysocardiolipin; Diacylglycerylhomoserine; Diacylglyceryl-N,N,N-trimethylhomoserine; 2,3-Bis-(O-geranylgeranyl)-sn-glycero-1-phospho-L-serine; 2,3-Bis-(O-phytanyl)-sn-glycerol 1-phosphate; Heptaprenylglyceryl phosphate; Heptaprenylglycerol; Diacetylheptaprenylglycerol

Modules complete in this genome
- Phosphatidylethanolamine (PE) biosynthesis, PA => PS => PE (M00093)

Related pathways
- Glycolysis / Gluconeogenesis; Glycine, serine and threonine metabolism; Glycerolipid metabolism; Pyruvate metabolism
